A KEGG organism pathway
Organism: Acidiphilium multivorum (Prokaryotes > Bacteria > Alphaproteobacteria > Acidiphilium)
Projected from a reference pathway through KEGG orthologs, so not all of it need apply to this organism.
Only part of this genome's gene assignments is listed here.

Interactions and regulation (reference wiring, genes placed by orthology):
  Key: -> activation, -| inhibition, => induced expression, =| repressed expression, --- binding, -+- dissociation, ..> indirect effect, -/- lost interaction, ... state change.
  ACMV_18130 [iscS] -> sseA/ACMV_03770 [TST]/ACMV_05750 [TST]
  moaD --- moeB
  moaD -> moaE
  ACMV_18130 [iscS] -> moeB

Genes:
  mnmA (ACMV_18110): tRNA-uridine 2-sulfurtransferase [K00566; EC 2.8.1.13]
  ACMV_03770: hypothetical protein [K01011; EC 2.8.1.1, 2.8.1.2]
  ACMV_05750: rhodanese [K01011; EC 2.8.1.1, 2.8.1.2]
  sseA (ACMV_25170): 3-mercaptopyruvate sulfurtransferase [K01011; EC 2.8.1.1, 2.8.1.2]
  thiS (ACMV_09240): sulfur carrier protein [K03154]
  moaE (ACMV_20700): molybdopterin synthase catalytic subunit [K03635; EC 2.8.1.12]
  moaD (ACMV_20690): sulfur-carrier protein [K03636]
  moaC (ACMV_12720): cyclic pyranopterin monophosphate synthase [K03637; EC 4.6.1.17]
  moaB (ACMV_31370): molybdopterin adenylyltransferase [K03638; EC 2.7.7.75]
  moaA (ACMV_16510): GTP 3',8-cyclase [K03639; EC 4.1.99.22]
  ACMV_18130: cysteine desulfurase [K04487; EC 2.8.1.7]
  moeB (ACMV_24190): molybdopterin-synthase adenylyltransferase [K21029; EC 2.7.7.80]

Name of this pathway: Sulfur relay system - Acidiphilium multivorum
KEGG pathway amv04122
Class: Genetic Information Processing > Folding, sorting and degradation
